Organism: Paeniglutamicibacter Y32M11, genome GCF_019285735.1 (Actinomycetota); 4 of 4 orthologous groups of one pathway present.

- SerA, Phosphoglycerate dehydrogenase (COG0111; EC 1.1.1.95): KUF55_RS03335 (WP_218817990.1, 338 aa), KUF55_RS10620 (WP_218816615.1, 531 aa), KUF55_RS10745 (WP_218816636.1, 321 aa), KUF55_RS15180 (WP_218817140.1, 350 aa), KUF55_RS16505 (WP_218817333.1, 330 aa), KUF55_RS17285 (WP_218817449.1, 319 aa)
- SerC, Phosphoserine aminotransferase (COG1932; EC 2.6.1.52): KUF55_RS02515 (WP_132362400.1, 373 aa)
- SerB, Phosphoserine phosphatase (COG0560; EC 3.1.3.3): KUF55_RS09715 (WP_132357766.1, 302 aa), KUF55_RS13230 (WP_255557477.1, 240 aa)
- GlyA, Glycine/serine hydroxymethyltransferase (COG0112; EC 2.1.2.1): KUF55_RS02925 (WP_132362325.1, 440 aa), KUF55_RS03515 (WP_218818015.1, 428 aa), KUF55_RS14005 (WP_132359290.1, 439 aa)

Pathway or system: Serine biosynthesis.
